MapMan bin: Protein biosynthesis > ribosome biogenesis > small ribosomal subunit (SSU) > SSU processome > pre-40S ribosomal subunit nuclear assembly > UtpA module > assembly factor (UTP10)
Species: Trochodendron aralioides
Database: MapMan bin assignment (PLAZA 5.0)
Identifier: 17.1.3.2.1.2.2
Parent bin: Protein biosynthesis > ribosome biogenesis > small ribosomal subunit (SSU) > SSU processome > pre-40S ribosomal subunit nuclear assembly > UtpA module

Genes assigned to this bin (1):
- TAR375G0563
